# Virion - Hepatitis viruses - Staphylothermus marinus
KEGG pathway smr03272
Organism: Staphylothermus marinus (Prokaryotes > Archaea > Thermoproteota > Staphylothermus)
Genes are placed on KEGG's reference pathway by orthology. The organism may not use every step.
Class: Genetic Information Processing > Information processing in viruses

[Genes]
  Smar_1278: AAA ATPase, central domain protein [K12196]
